Organism: Siccibacter turicensis. Proteins placed by automatic annotation (unreviewed entries).

Sub-pathway: (R)-lactate from methylglyoxal
Step 1 of 2: lactoylglutathione lyase (EC 4.4.1.5). Genes: C7G83_16095 (A0A2P8VG62)
  (R)-S-lactoylglutathione = methylglyoxal + glutathione [RHEA:19069]
Step 2 of 2: hydroxyacylglutathione hydrolase (EC 3.1.2.6). Genes: gloB (C7G83_00035, A0A2P8VNP7)
  an S-(2-hydroxyacyl)glutathione + H2O = a 2-hydroxy carboxylate + glutathione + H(+) [RHEA:21864]

Pathway: methylglyoxal degradation (secondary metabolite metabolism) in Siccibacter turicensis.
